Purine salvage in Ancylobacter pratisalsi DSM 102029

Genome GCF_010669125.1 (Alphaproteobacteria); 2 of 5 orthologous groups present.

- Apt, Adenine/guanine phosphoribosyltransferases (COG0503; EC 2.4.2.7): G3A50_RS05865 (WP_163074382.1, 239 aa), G3A50_RS08455 (WP_163074825.1, 212 aa), G3A50_RS17840 (WP_246251841.1, 240 aa), G3A50_RS18925 (WP_163076690.1, 168 aa)
  AMP + diphosphate = 5-phospho-alpha-D-ribose 1-diphosphate + adenine
- HptA, Hypoxanthine-guanine phosphoribosyltransferase (COG0634; EC 2.4.2.8): G3A50_RS10610 (WP_163075258.1, 195 aa)
  IMP + diphosphate = hypoxanthine + 5-phospho-alpha-D-ribose 1-diphosphate
Not found in this genome: DeoD (COG0813), XapA (COG0005), Hpt1 (COG2236)
